Pathway: Glycerophospholipid metabolism - Leptolinea sp. HRD-7
KEGG pathway lek00564
Organism: Leptolinea sp. HRD-7 (Prokaryotes > Bacteria > Chloroflexota > Leptolinea)
Genes are placed on KEGG's reference pathway by orthology. The organism may not use every step.
Class: Metabolism > Lipid metabolism

Reactions:
* 1,2-Diacyl-sn-glycerol => Phosphatidate. ATP + 1,2-Diacyl-sn-glycerol <=> ADP + Phosphatidate (R02240, EC 2.7.1.107). Catalysed by diacylglycerol kinase (ATP): hrd7_26810.
* sn-Glycero-3-phosphocholine => sn-Glycerol 3-phosphate + Choline. sn-Glycero-3-phosphocholine + H2O <=> Choline + sn-Glycerol 3-phosphate (R01030, EC 3.1.4.46). Catalysed by glycerophosphoryl diester phosphodiesterase: hrd7_01500.
* 3-(O-Geranylgeranyl)-sn-glycerol 1-phosphate => 2,3-Bis-(O-geranylgeranyl)-sn-glycerol 1-phosphate. Geranylgeranyl diphosphate + 3-(O-Geranylgeranyl)-sn-glycerol 1-phosphate <=> Diphosphate + 2,3-Bis-(O-geranylgeranyl)-sn-glycerol 1-phosphate (R04520, EC 2.5.1.42). Catalysed by geranylgeranylglycerol-phosphate geranylgeranyltransferase: hrd7_12650.
* sn-Glycerol 3-phosphate <=> Glycerone phosphate. sn-Glycerol 3-phosphate + FAD <=> Glycerone phosphate + FADH2 (R00848, EC 1.1.5.3). Catalysed by glycerol-3-phosphate dehydrogenase: hrd7_23180.
* sn-Glycero-3-phosphoethanolamine => Ethanolamine + sn-Glycerol 3-phosphate. sn-Glycero-3-phosphoethanolamine + H2O <=> Ethanolamine + sn-Glycerol 3-phosphate (R01470, EC 3.1.4.46). Catalysed by glycerophosphoryl diester phosphodiesterase: hrd7_01500.
